Organism: Magnolia biondii
Source: MapMan bin assignment (PLAZA 5.0)

Genes assigned to this bin (1):
- MBI02_g18168_MAGBIO

MapMan bin: RNA processing > RNA modification > thiolation > CTU1-URM1 pathway > mercaptopyruvate sulfurtransferase (MST/RDH)
Identifier: 16.5.5.1.1
Parent bin: RNA processing > RNA modification > thiolation > CTU1-URM1 pathway
